Ubiquinone biosynthesis in Pseudomonas borbori

Class: Cofactor biosynthesis. Proteins placed by automatic annotation (unreviewed entries).

Member: chorismate lyase (EC 4.1.3.40). Genes: ubiC (SAMN05216190_10923, A0A1I5PMN7)
  chorismate = 4-hydroxybenzoate + pyruvate [RHEA:16505]
Member: 4-hydroxybenzoate polyprenyltransferase (EC 2.5.1.39). Genes: ubiA (SAMN05216190_10922, A0A1I5PN69)
  all-trans-octaprenyl diphosphate + 4-hydroxybenzoate = 4-hydroxy-3-(all-trans-octaprenyl)benzoate + diphosphate [RHEA:27782]
Member: 2-methoxy-6-polyprenyl-1,4-benzoquinol methylase (EC 2.1.1.201); demethylmenaquinone methyltransferase (EC 2.1.1.163). Genes: ubiE (SAMN05216190_11364, A0A1I5RIW9)
  a 2-methoxy-6-(all-trans-polyprenyl)benzene-1,4-diol + S-adenosyl-L-methionine = a 5-methoxy-2-methyl-3-(all-trans-polyprenyl)benzene-1,4-diol + S-adenosyl-L-homocysteine + H(+) [RHEA:28286]
  a 2-demethylmenaquinol + S-adenosyl-L-methionine = a menaquinol + S-adenosyl-L-homocysteine + H(+) [RHEA:42640]
Member: 4-hydroxy-3-polyprenylbenzoate decarboxylase (EC 4.1.1.98). Genes: ubiD (SAMN05216190_109127, A0A1I5PWB4)
  a 4-hydroxy-3-(all-trans-polyprenyl)benzoate + H(+) = a 2-(all-trans-polyprenyl)phenol + CO2 [RHEA:41680]
Member: 3-demethylubiquinol 3-O-methyltransferase (EC 2.1.1.64); 2-polyprenyl-6-hydroxyphenol methylase (EC 2.1.1.222). Genes: ubiG (SAMN05216190_12054, A0A1I5TJY8)
  a 3-demethylubiquinol + S-adenosyl-L-methionine = a ubiquinol + S-adenosyl-L-homocysteine + H(+) [RHEA:44380]
  a 3-(all-trans-polyprenyl)benzene-1,2-diol + S-adenosyl-L-methionine = a 2-methoxy-6-(all-trans-polyprenyl)phenol + S-adenosyl-L-homocysteine + H(+) [RHEA:31411]
Member: 3-demethoxyubiquinol 3-hydroxylase (EC 1.14.99.60). Genes: coq7 (SAMN05216190_15312, A0A1I5X9R8)
  a 5-methoxy-2-methyl-3-(all-trans-polyprenyl)benzene-1,4-diol + AH2 + O2 = a 3-demethylubiquinol + A + H2O [RHEA:50908]
Other members. Genes: ubiU (SAMN05216190_10142, A0A1I5K5U2), ubiT (SAMN05216190_10144, A0A1I5K5U9), ubiV (SAMN05216190_10143, A0A1I5K5W6), ubiK (SAMN05216190_10979, A0A1I5PSQ7), SAMN05216190_109140 (A0A1I5PXV0), SAMN05216190_109141 (A0A1I5PXX4), ubiJ (SAMN05216190_11365, A0A1I5RIY1), ubiB (SAMN05216190_11366, A0A1I5RIY7), ubiV (SAMN05216190_12756, A0A1I5UV56), ubiU (SAMN05216190_12755, A0A1I5UVF5)
